Riboflavin metabolism - Aeromonas sp. 2692-1
KEGG pathway aej00740
Organism: Aeromonas sp. 2692-1 (Prokaryotes > Bacteria > other Gammaproteobacteria > Aeromonas)
Projected from a reference pathway through KEGG orthologs, so not all of it need apply to this organism.
Class: Metabolism > Metabolism of cofactors and vitamins

Riboflavin biosynthesis, plants and bacteria, GTP => riboflavin/FMN/FAD (module M00125, complete in this genome):
(1) GTP => 2,5-Diamino-6-(5-phospho-D-ribosylamino)pyrimidin-4(3H)-one. GTP + 4 H2O <=> Formate + 2,5-Diamino-6-(5-phospho-D-ribosylamino)pyrimidin-4(3H)-one + 2 Orthophosphate (R00425, EC 3.5.4.25). Catalysed by GTP cyclohydrolase II: ribA (E5E97_14265); 3,4-dihydroxy 2-butanone 4-phosphate synthase / GTP cyclohydrolase II: E5E97_22600.
(2) 2,5-Diamino-6-(5-phospho-D-ribosylamino)pyrimidin-4(3H)-one => 5-Amino-6-(5'-phosphoribosylamino)uracil. 2,5-Diamino-6-(5-phospho-D-ribosylamino)pyrimidin-4(3H)-one + H2O <=> 5-Amino-6-(5'-phosphoribosylamino)uracil + Ammonia (R03459, EC 3.5.4.26). Catalysed by diaminohydroxyphosphoribosylaminopyrimidine deaminase / 5-amino-6-(5-phosphoribosylamino)uracil reductase: ribD (E5E97_22610).
(3) 5-Amino-6-(5'-phosphoribosylamino)uracil => 5-Amino-6-(5'-phospho-D-ribitylamino)uracil. 5-Amino-6-(5'-phospho-D-ribitylamino)uracil + NADP+ <=> 5-Amino-6-(5'-phosphoribosylamino)uracil + NADPH + H+ (R03458, EC 1.1.1.193). Catalysed by diaminohydroxyphosphoribosylaminopyrimidine deaminase / 5-amino-6-(5-phosphoribosylamino)uracil reductase: ribD.
(4) 5-Amino-6-(5'-phospho-D-ribitylamino)uracil => 5-Amino-6-(1-D-ribitylamino)uracil. 5-Amino-6-(5'-phospho-D-ribitylamino)uracil + H2O <=> 5-Amino-6-(1-D-ribitylamino)uracil + Orthophosphate (R07280, EC 3.1.3.104). Catalysed by FMN hydrolase / 5-amino-6-(5-phospho-D-ribitylamino)uracil phosphatase: E5E97_06660.
(5) New starting compound: D-Ribulose 5-phosphate => L-3,4-Dihydroxybutan-2-one 4-phosphate. D-Ribulose 5-phosphate <=> L-3,4-Dihydroxybutan-2-one 4-phosphate + Formate (R07281, EC 4.1.99.12). Catalysed by 3,4-dihydroxy 2-butanone 4-phosphate synthase: ribB (E5E97_11165); 3,4-dihydroxy 2-butanone 4-phosphate synthase / GTP cyclohydrolase II: E5E97_22600.
(6) 5-Amino-6-(1-D-ribitylamino)uracil + L-3,4-Dihydroxybutan-2-one 4-phosphate => 6,7-Dimethyl-8-(D-ribityl)lumazine. 5-Amino-6-(1-D-ribitylamino)uracil + L-3,4-Dihydroxybutan-2-one 4-phosphate <=> 6,7-Dimethyl-8-(D-ribityl)lumazine + 2 H2O + Orthophosphate (R04457, EC 2.5.1.78). Catalysed by 6,7-dimethyl-8-ribityllumazine synthase: ribE (E5E97_22590).
(7) 6,7-Dimethyl-8-(D-ribityl)lumazine => Riboflavin. 2 6,7-Dimethyl-8-(D-ribityl)lumazine <=> Riboflavin + 5-Amino-6-(1-D-ribitylamino)uracil (R00066, EC 2.5.1.9). Catalysed by riboflavin synthase: E5E97_17070, E5E97_22605.
(8) Riboflavin => FMN. ATP + Riboflavin <=> ADP + FMN (R00549, EC 2.7.1.26). Catalysed by riboflavin kinase / FMN adenylyltransferase: ribF (E5E97_07940).
(9) FMN => FAD. ATP + FMN <=> Diphosphate + FAD (R00161, EC 2.7.7.2). Catalysed by riboflavin kinase / FMN adenylyltransferase: ribF.

Further reactions:
  FMN => Riboflavin. FMN + H2O <=> Riboflavin + Orthophosphate (R00548, EC 3.1.3.102, 3.1.3.2). Catalysed by acid phosphatase (class B): aphA (E5E97_06390); FMN hydrolase / 5-amino-6-(5-phospho-D-ribitylamino)uracil phosphatase: E5E97_06660.
  Riboflavin => Reduced riboflavin. Reduced riboflavin + NADP+ <=> Riboflavin + NADPH + H+ (R05707, EC 1.5.1.41). Catalysed by NAD(P)H-flavin reductase: E5E97_04675.
  FMN => Reduced FMN. Reduced FMN + NAD+ <=> FMN + NADH + H+ (R05705, EC 1.5.1.41). Catalysed by NAD(P)H-flavin reductase: E5E97_04675.
  Dimethylallyl phosphate + Reduced FMN => Prenylated FMNH2. Dimethylallyl phosphate + Reduced FMN <=> Prenylated FMNH2 + Orthophosphate (R11225, EC 2.5.1.129). Catalysed by flavin prenyltransferase: E5E97_00160.
  FMN => Reduced FMN. Reduced FMN + NADP+ <=> FMN + NADPH + H+ (R05706, EC 1.5.1.38). Catalysed by FMN reductase (NADPH): nfsA (E5E97_14235).
  Riboflavin => Reduced riboflavin. Reduced riboflavin + NAD+ <=> Riboflavin + NADH + H+ (R09750, EC 1.5.1.41). Catalysed by NAD(P)H-flavin reductase: E5E97_04675.
  Dimethylallyl diphosphate => Dimethylallyl phosphate. Dimethylallyl diphosphate + H2O <=> Dimethylallyl phosphate + Orthophosphate (R12896, EC 3.6.1.-). Catalysed by ADP-ribose diphosphatase: E5E97_01560; phosphatase NudJ: E5E97_12020.

Modules complete in this genome:
  Riboflavin biosynthesis, plants and bacteria, GTP => riboflavin/FMN/FAD (M00125)
